Tyrosine metabolism - Paenibacillus yonginensis
KEGG pathway pyg00350
Organism: Paenibacillus yonginensis (Prokaryotes > Bacteria > Bacilli > Paenibacillus)
Projected from a reference pathway through KEGG orthologs, so not all of it need apply to this organism.
Class: Metabolism > Amino acid metabolism

## Reactions
* L-Tyrosine <=> 3-(4-Hydroxyphenyl)pyruvate. L-Tyrosine + 2-Oxoglutarate <=> 3-(4-Hydroxyphenyl)pyruvate + L-Glutamate (R00734, EC 2.6.1.9). Catalysed by histidinol-phosphate aminotransferase: AWM70_09775.
* 3,4-Dihydroxyphenylethyleneglycol <=> 3,4-Dihydroxymandelaldehyde. 3,4-Dihydroxyphenylethyleneglycol + NAD+ <=> 3,4-Dihydroxymandelaldehyde + NADH + H+ (R04880, EC 1.1.1.1). Catalysed by S-(hydroxymethyl)glutathione dehydrogenase / alcohol dehydrogenase: AWM70_07680; acetaldehyde dehydrogenase / alcohol dehydrogenase: AWM70_10430.
